Pathway: Monobactam biosynthesis - Oryza glaberrima (African rice)
KEGG pathway ogl00261
Organism: Oryza glaberrima (African rice) (Eukaryotes > Plants > Monocots > Grass family)
Genes are placed on KEGG's reference pathway by orthology. The organism may not use every step.
Class: Metabolism > Biosynthesis of other secondary metabolites

[Reactions]
* L-Aspartate => 4-Phospho-L-aspartate. ATP + L-Aspartate <=> ADP + 4-Phospho-L-aspartate (R00480, EC 2.7.2.4). Catalysed by aspartate kinase: 127753132, 127767834, 127779650; bifunctional aspartokinase / homoserine dehydrogenase 1: 127782053, 127783943.
* Sulfate => Adenylyl sulfate. ATP + Sulfate <=> Diphosphate + Adenylyl sulfate (R00529, EC 2.7.7.4). Catalysed by 3'-phosphoadenosine 5'-phosphosulfate synthase: 127767841, 127772355.
* Pyruvate + L-Aspartate 4-semialdehyde => (2S,4S)-4-Hydroxy-2,3,4,5-tetrahydrodipicolinate. L-Aspartate 4-semialdehyde + Pyruvate <=> (2S,4S)-4-Hydroxy-2,3,4,5-tetrahydrodipicolinate + H2O (R10147, EC 4.3.3.7). Catalysed by 4-hydroxy-tetrahydrodipicolinate synthase: 127770003, 127771191.
* (2S,4S)-4-Hydroxy-2,3,4,5-tetrahydrodipicolinate => 2,3,4,5-Tetrahydrodipicolinate. 2,3,4,5-Tetrahydrodipicolinate + NAD+ + H2O <=> (2S,4S)-4-Hydroxy-2,3,4,5-tetrahydrodipicolinate + NADH + H+ (R04198, EC 1.17.1.8). Catalysed by 4-hydroxy-tetrahydrodipicolinate reductase: 127764206, 127768993.
* (2S,4S)-4-Hydroxy-2,3,4,5-tetrahydrodipicolinate => 2,3,4,5-Tetrahydrodipicolinate. 2,3,4,5-Tetrahydrodipicolinate + NADP+ + H2O <=> (2S,4S)-4-Hydroxy-2,3,4,5-tetrahydrodipicolinate + NADPH + H+ (R04199, EC 1.17.1.8). Catalysed by 4-hydroxy-tetrahydrodipicolinate reductase: 127764206, 127768993.

[Other genes on the map]
* 127765287: uncharacterized protein LOC127765287 [K00133; EC 1.2.1.11]
